AGORA2 Brachyspira aalborgi PC3939II: genome-scale metabolic model of Brachyspira aalborgi PC3939II (version 2.01)
AGORA2 reconstructs the metabolism of human-associated microbes: drafts from KBase/ModelSEED refined with the DEMETER pipeline (Heinken et al. 2023, PMID 36658342).

The model has 1096 reactions, 1055 metabolites and 469 genes. Metabolites by compartment: cytosol 827, extracellular space 114, periplasm 114.

Subsystems (reactions, genes):
- Transport, periplasmatic: 235, 0
- Glycerophospholipid metabolism: 135, 14
- Exchange/demand reaction: 123, 108
- Fatty acid synthesis: 98, 8
- Nucleotide interconversion: 41, 19
- Lipopolysaccharide biosynthesis: 30, 13
- Glycolysis/gluconeogenesis: 29, 28
- Valine, leucine, and isoleucine metabolism: 22, 13
- Peptide metabolism: 18, 3
- Cell wall biosynthesis: 18, 15
- Pentose phosphate pathway: 16, 15
- Methionine and cysteine metabolism: 14, 10
- Arginine and proline metabolism: 13, 15
- Terpenoid backbone biosynthesis: 13, 7
- Fructose and mannose metabolism: 13, 15
- Pyruvate metabolism: 12, 17
- Folate metabolism: 12, 8
- Ubiquinone and other terpenoid-quinone biosynthesis: 12, 0
- Aminosugar metabolism: 11, 13
- Purine synthesis: 11, 9
- Glycine, serine, alanine, and threonine metabolism: 11, 13
- NAD metabolism: 11, 11
- Vitamin B2 metabolism: 10, 8
- Histidine metabolism: 10, 10
- Phenylalanine metabolism: 10, 12
- Pentose and glucuronate interconversions: 9, 10
- Tryptophan metabolism: 9, 9
- Fatty acid oxidation: 9, 6
- Pyrimidine synthesis: 9, 14
- Purine catabolism: 8, 7
- CoA synthesis: 8, 5
- Vitamin B6 metabolism: 7, 4
- Citric acid cycle: 7, 6
- Pyrimidine catabolism: 7, 6
- Vitamin B12 metabolism: 6, 1
- Alanine and aspartate metabolism: 6, 6
- Reactions with no subsystem: 6, 2
- Starch and sucrose metabolism: 6, 6
- Lysine metabolism: 5, 5
- Urea cycle: 5, 5
- Galactose metabolism: 5, 8
- Glutamate metabolism: 5, 8
- Glutathione metabolism: 4, 4
- Butanoate metabolism: 4, 5
- Nucleotide salvage pathway: 4, 4
- Unassigned: 4, 5
- Propanoate metabolism: 3, 4
- Cholesterol metabolism: 3, 2
- Plant polysaccharide degradation: 3, 3
- Inositol phosphate metabolism: 3, 1
- Tyrosine metabolism: 3, 4
- Nucleotide sugar metabolism: 2, 2
- Glyoxylate and dicarboxylate metabolism: 2, 3
- Others: 2, 3
- ROS detoxification: 2, 4
- Thiamine metabolism: 2, 2
- Beta-alanine metabolism: 1, 1
- Biotin metabolism: 1, 1
- Benzoate degradation: 1, 1
- Heme synthesis: 1, 1
- tRNA Charging: 1, 1
- Miscellaneous: 1, 0
- Biosynthesis of siderophore group nonribosomal peptides: 1, 1
- Oxidative phosphorylation: 1, 0
- Selenoamino acid metabolism: 1, 1
- Sulfur metabolism: 1, 3